A KEGG organism pathway
Organism: Ligilactobacillus acidipiscis (Prokaryotes > Bacteria > Bacilli > Ligilactobacillus)
Projected from a reference pathway through KEGG orthologs, so not all of it need apply to this organism.

Reaction sequence 1:
1. Pyruvate + Thiamin diphosphate => 2-(alpha-Hydroxyethyl)thiamine diphosphate. Pyruvate + Thiamin diphosphate <=> 2-(alpha-Hydroxyethyl)thiamine diphosphate + CO2 (R00014, EC 1.2.4.1). Catalysed by pyruvate dehydrogenase E1 component subunit alpha: LAC1533_2368; pyruvate dehydrogenase E1 component subunit beta: LAC1533_2369.
2. 2-(alpha-Hydroxyethyl)thiamine diphosphate + Enzyme N6-(lipoyl)lysine <=> [Dihydrolipoyllysine-residue acetyltransferase] S-acetyldihydrolipoyllysine + Thiamin diphosphate (R03270, EC 1.2.4.1). Catalysed by pyruvate dehydrogenase E1 component subunit alpha: LAC1533_2368; pyruvate dehydrogenase E1 component subunit beta: LAC1533_2369.
3. [Dihydrolipoyllysine-residue acetyltransferase] S-acetyldihydrolipoyllysine <=> Acetyl-CoA + Enzyme N6-(dihydrolipoyl)lysine. Acetyl-CoA + Enzyme N6-(dihydrolipoyl)lysine <=> CoA + [Dihydrolipoyllysine-residue acetyltransferase] S-acetyldihydrolipoyllysine (R02569, EC 2.3.1.12). Catalysed by pyruvate dehydrogenase E2 component (dihydrolipoyllysine-residue acetyltransferase): LAC1533_2370.
- Alternative to steps 1-3: Pyruvate => Acetyl-CoA. Pyruvate + CoA + NAD+ <=> Acetyl-CoA + CO2 + NADH + H+ (R00209, EC 1.2.1.104). Catalysed by pyruvate dehydrogenase E1 component subunit alpha: LAC1533_2368; pyruvate dehydrogenase E1 component subunit beta: LAC1533_2369; dihydrolipoyl dehydrogenase: LAC1533_2371; pyruvate dehydrogenase E2 component (dihydrolipoyllysine-residue acetyltransferase): LAC1533_2370.
4. Enzyme N6-(dihydrolipoyl)lysine <=> Enzyme N6-(lipoyl)lysine. Enzyme N6-(dihydrolipoyl)lysine + NAD+ <=> Enzyme N6-(lipoyl)lysine + NADH + H+ (R07618, EC 1.8.1.4). Catalysed by dihydrolipoyl dehydrogenase: LAC1533_2371.

Reaction sequence 2:
1. Acetyl-CoA <=> Acetyl phosphate. Acetyl-CoA + Orthophosphate <=> CoA + Acetyl phosphate (R00230, EC 2.3.1.8). Catalysed by phosphate acetyltransferase: LAC1533_0864.
2. Acetyl phosphate <=> Acetate. ATP + Acetate <=> ADP + Acetyl phosphate (R00315, EC 2.7.2.1). Catalysed by acetate kinase: LAC1533_2390, LAC1533_0943.

Further reactions:
- Pyruvate <=> Phosphoenolpyruvate. ATP + Pyruvate + H2O <=> AMP + Phosphoenolpyruvate + Orthophosphate (R00199, EC 2.7.9.2). Catalysed by pyruvate, water dikinase: LAC1533_2135.
- Phosphoenolpyruvate => Pyruvate. ATP + Pyruvate <=> ADP + Phosphoenolpyruvate (R00200, EC 2.7.1.40). Catalysed by pyruvate kinase: LAC1533_1193.
- Pyruvate => Acetyl phosphate. Pyruvate + Orthophosphate + Oxygen <=> Acetyl phosphate + Hydrogen peroxide + CO2 (R00207, EC 1.2.3.3). Catalysed by pyruvate oxidase: LAC1533_2065, LAC1533_0238, LAC1533_1071, LAC1533_1077.
- Acetyl phosphate => Acetate. Acetyl phosphate + H2O <=> Acetate + Orthophosphate (R00317, EC 3.6.1.7). Catalysed by acylphosphatase: LAC1533_1324.
- Acetyl-CoA + Formate <=> Pyruvate. Acetyl-CoA + Formate <=> CoA + Pyruvate (R00212, EC 2.3.1.54). Catalysed by formate C-acetyltransferase: LAC1533_0114.
- Acetyl-CoA => Acetoacetyl-CoA. 2 Acetyl-CoA <=> CoA + Acetoacetyl-CoA (R00238, EC 2.3.1.9). Catalysed by acetyl-CoA C-acetyltransferase: LAC1533_0101.
- Pyruvate => Oxaloacetate. ATP + Pyruvate + HCO3- <=> ADP + Orthophosphate + Oxaloacetate (R00344, EC 6.4.1.1). Catalysed by pyruvate carboxylase: LAC1533_1348.
- Acetyl-CoA => Malonyl-CoA. ATP + Acetyl-CoA + HCO3- <=> ADP + Orthophosphate + Malonyl-CoA (R00742, EC 6.4.1.2). Catalysed by acetyl-CoA carboxylase, biotin carboxylase subunit: LAC1533_1519; acetyl-CoA carboxylase carboxyl transferase subunit alpha: LAC1533_1517; acetyl-CoA carboxylase carboxyl transferase subunit beta: LAC1533_1518; acetyl-CoA carboxylase biotin carboxyl carrier protein: LAC1533_1521.
- Pyruvate <=> (R)-Lactate. (R)-Lactate + Quinone <=> Pyruvate + Hydroquinone (R11591, EC 1.1.5.12). Catalysed by D-lactate dehydrogenase (quinone): LAC1533_2036.
- (R)-Lactate <=> Pyruvate. (R)-Lactate + NAD+ <=> Pyruvate + NADH + H+ (R00704, EC 1.1.1.28). Catalysed by D-lactate dehydrogenase (quinone): LAC1533_2036; D-lactate dehydrogenase: LAC1533_1288, LAC1533_0194.
- Phosphoenolpyruvate => Pyruvate. Nucleoside triphosphate + Pyruvate <=> NDP + Phosphoenolpyruvate (R02320, EC 2.7.1.40). Catalysed by pyruvate kinase: LAC1533_1193.
- (S)-Malate <=> Fumarate. (S)-Malate <=> Fumarate + H2O (R01082, EC 4.2.1.2). Catalysed by fumarate hydratase, class II: LAC1533_0066.
- (S)-Malate => (S)-Lactate. (S)-Malate <=> (S)-Lactate + CO2 (R11074, EC 4.1.1.101). Catalysed by malolactic enzyme: LAC1533_0047.
- (S)-Lactate <=> Pyruvate. (S)-Lactate + NAD+ <=> Pyruvate + NADH + H+ (R00703, EC 1.1.1.27). Catalysed by L-lactate dehydrogenase: LAC1533_1356, LAC1533_0282, LAC1533_0774.
- Acetaldehyde <=> Acetyl-CoA. Acetaldehyde + CoA + NAD+ <=> Acetyl-CoA + NADH + H+ (R00228, EC 1.2.1.10). Catalysed by acetaldehyde dehydrogenase / alcohol dehydrogenase: Alcohol dehydrogenase (LAC1533_2235).
- Ethanol <=> Acetaldehyde. Ethanol + NAD+ <=> Acetaldehyde + NADH + H+ (R00754, EC 1.1.1.1). Catalysed by acetaldehyde dehydrogenase / alcohol dehydrogenase: Alcohol dehydrogenase; alcohol dehydrogenase, propanol-preferring: LAC1533_0118.
- Methylglyoxal => Pyruvate. Methylglyoxal + NAD+ + H2O <=> Pyruvate + NADH + H+ (R00203, EC 1.2.1.22). Catalysed by lactaldehyde dehydrogenase / glycolaldehyde dehydrogenase: LAC1533_0349.
- (S)-Lactaldehyde => (S)-Lactate. (S)-Lactaldehyde + NAD+ + H2O <=> (S)-Lactate + NADH + H+ (R01446, EC 1.2.1.22). Catalysed by lactaldehyde dehydrogenase / glycolaldehyde dehydrogenase: LAC1533_0349.
- (R)-S-Lactoylglutathione <=> Methylglyoxal. (R)-S-Lactoylglutathione <=> Glutathione + Methylglyoxal (R02530, EC 4.4.1.5). Catalysed by lactoylglutathione lyase: LAC1533_1833, LAC1533_2198.

This pathway is Pyruvate metabolism - Ligilactobacillus acidipiscis.
KEGG pathway laca00620
Class: Metabolism > Carbohydrate metabolism

Modules complete in this genome:
- Phosphate acetyltransferase-acetate kinase pathway, acetyl-CoA => acetate (M00579)
- Pyruvate oxidation, pyruvate => acetyl-CoA (M00307)
